L-proline biosynthesis in Luteimicrobium subarcticum

Class: Amino-acid biosynthesis. Proteins placed by automatic annotation (unreviewed entries).

Sub-pathway: L-glutamate 5-semialdehyde from L-glutamate
Step 1 of 2: glutamate 5-kinase (EC 2.7.2.11). Genes: proB (CLV34_1851, A0A2M8WQU1)
  L-glutamate + ATP = L-glutamyl 5-phosphate + ADP [RHEA:14877]
Step 2 of 2: glutamate-5-semialdehyde dehydrogenase (EC 1.2.1.41). Genes: proA (CLV34_1852, A0A2M8WQW5)
  L-glutamate 5-semialdehyde + phosphate + NADP(+) = L-glutamyl 5-phosphate + NADPH + H(+) [RHEA:19541]

Sub-pathway: L-proline from L-glutamate 5-semialdehyde
Step 1 of 1: pyrroline-5-carboxylate reductase (EC 1.5.1.2). Genes: proC (CLV34_0900, A0A2M8WVV1)
  L-proline + NADP(+) = (S)-1-pyrroline-5-carboxylate + NADPH + 2 H(+) [RHEA:14109]
  L-proline + NAD(+) = (S)-1-pyrroline-5-carboxylate + NADH + 2 H(+) [RHEA:14105]

Not placed at a step:
Other members. Genes: CLV34_1500 (A0A2M8WSU2)
